A KEGG organism pathway
Organism: Mycobacterium malmoense (Prokaryotes > Bacteria > Actinomycetota > Mycobacterium)
Projected from a reference pathway through KEGG orthologs, so not all of it need apply to this organism.

[Reactions]
* Urea => CO2. Urea + H2O <=> CO2 + 2 Ammonia (R00131, EC 3.5.1.5). Catalysed by urease subunit alpha: K3U93_12580; urease subunit beta: K3U93_12575; urease subunit gamma: K3U93_12570.
* Urea => HCO3-. Urea + 2 H2O <=> HCO3- + 2 Ammonia (R13420, EC 3.5.1.5). Catalysed by urease subunit alpha: K3U93_12580; urease subunit beta: K3U93_12575; urease subunit gamma: K3U93_12570.
* Biuret => Urea-1-carboxylate. Biuret + H2O <=> Urea-1-carboxylate + Ammonia (R05563, EC 3.5.1.84). Catalysed by biuret amidohydrolase: K3U93_17125.

This pathway is Atrazine degradation - Mycobacterium malmoense.
KEGG pathway mmam00791
Class: Metabolism > Xenobiotics biodegradation and metabolism
